Organism: Trifolium pratense
Source: MapMan bin assignment (PLAZA 5.0)

Genes assigned to this bin (3):
- TPR.G12360
- TPR.G12332
- TPR.G12429

MapMan bin: External stimuli response > pathogen > defense mechanisms > systemic acquired resistance (SAR) > pipecolic acid metabolism > pipecolate oxidase (SOX)
Identifier: 26.9.3.1.5.4
Parent bin: External stimuli response > pathogen > defense mechanisms > systemic acquired resistance (SAR) > pipecolic acid metabolism
